L-methionine biosynthesis via salvage pathway in Solimicrobium silvestre

Class: Amino-acid biosynthesis. Proteins placed by automatic annotation (unreviewed entries).

Other members. Genes: S2091_2452 (A0A2S9GYC0)
